Non-homologous end-joining - Gracilibacillus salinarum
KEGG pathway gsm03450
Organism: Gracilibacillus salinarum (Prokaryotes > Bacteria > Bacilli > Gracilibacillus)
Genes are placed on KEGG's reference pathway by orthology. The organism may not use every step.
Class: Genetic Information Processing > Replication and repair

## Genes
* MUN87_03990: Ku protein [K10979]
* ligD (MUN87_03995): DNA ligase D [K01971; EC 6.5.1.1]
